One subsystem of EMBL GEMs Nitrosococcus halophilus Nc 4, a genome-scale metabolic model of Nitrosococcus halophilus Nc 4: 11 reactions and 15 genes.
The model file names no subsystems; reactions are grouped by the subsystem or pathway that their identifiers have in BiGG, VMH, KEGG or MetaCyc, so a group may be only a fragment of its pathway.

1. Allantoate amidinohydrolase  reversible, EC 3.5.3.4
   Allantoate + H2O <=> (-)-Ureidoglycolate + Urea  (cytosol)
   Genes: WP_013031294.1

2. Phosphoribosylpyrophosphate synthetase, EC 2.7.6.1
   ATP + Alpha-D-Ribose 5-phosphate <=> AMP + H+ + 5-Phospho-alpha-D-ribose 1-diphosphate  (cytosol)
   Genes: WP_013033872.1 or WP_083761453.1

3. ATP phosphoribosyltransferase, EC 2.4.2.17
   ATP + 5-Phospho-alpha-D-ribose 1-diphosphate => Diphosphate + 1-(5-Phosphoribosyl)-ATP  (cytosol)
   Genes: WP_013031441.1

4. Phosphoribosyl-ATP pyrophosphatase, EC 3.6.1.31
   H2O + 1-(5-Phosphoribosyl)-ATP => H+ + Diphosphate + 1-(5-Phosphoribosyl)-AMP  (cytosol)
   Genes: WP_013031168.1

5. Phosphoribosyl-AMP cyclohydrolase, EC 3.5.4.19
   H2O + 1-(5-Phosphoribosyl)-AMP => 1-(5-Phosphoribosyl)-5-[(5-phosphoribosylamino)methylideneamino]imidazole-4-carboxamide  (cytosol)
   Genes: WP_013031169.1

6. 1-(5-phosphoribosyl)-5-[(5-phosphoribosylamino)methylideneamino)imidazole-4-carboxamide isomerase, EC 5.3.1.16
   1-(5-Phosphoribosyl)-5-[(5-phosphoribosylamino)methylideneamino]imidazole-4-carboxamide <=> 5-[(5-phospho-1-deoxyribulos-1-ylamino)methylideneamino]-1-(5-phosphoribosyl)imidazole-4-carboxamide  (cytosol)
   Genes: WP_013031171.1 or WP_013034741.1

7. Imidazole-glycerol-3-phosphate synthase, EC 4.1.3.-
   L-Glutamine + 5-[(5-phospho-1-deoxyribulos-1-ylamino)methylideneamino]-1-(5-phosphoribosyl)imidazole-4-carboxamide => 5-Amino-1-(5-Phospho-D-ribosyl)imidazole-4-carboxamide + D-erythro-1-(Imidazol-4-yl)glycerol 3-phosphate + L-Glutamate + H+  (cytosol)
   Genes: WP_013031170.1 and WP_013031172.1

8. Imidazoleglycerol-phosphate dehydratase, EC 4.2.1.19
   D-erythro-1-(Imidazol-4-yl)glycerol 3-phosphate => H2O + 3-(Imidazol-4-yl)-2-oxopropyl phosphate  (cytosol)
   Genes: WP_013031173.1

9. Histidinol-phosphate transaminase, EC 2.6.1.9
   L-Glutamate + 3-(Imidazol-4-yl)-2-oxopropyl phosphate => 2-Oxoglutarate + L-Histidinol phosphate  (cytosol)
   Genes: WP_013031443.1

10. Histidinol-phosphatase, EC 3.1.3.15
   H2O + L-Histidinol phosphate => L-Histidinol + Phosphate  (cytosol)
   Genes: WP_013031320.1 or WP_013032302.1

11. Histidinol dehydrogenase, EC 1.1.1.23
   H2O + L-Histidinol + 2 Nicotinamide adenine dinucleotide => 3 H+ + L-Histidine + 2 Nicotinamide adenine dinucleotide - reduced  (cytosol)
   Genes: WP_013031442.1

Genes: WP_013031294.1, WP_013031441.1, WP_013031442.1, WP_013031320.1, WP_013032302.1, WP_013031443.1, WP_013031170.1, WP_013031172.1, WP_013031173.1, WP_013031169.1, WP_013031168.1, WP_013031171.1, WP_013034741.1, WP_013033872.1, WP_083761453.1

Subsystem: Histidine metabolism